Central Metabolism in Maritalea myrionectae DSM 19524
Subsystem of EMBL GEMs Maritalea myrionectae DSM 19524, a genome-scale metabolic model of Maritalea myrionectae DSM 19524. It holds 3 reactions and 5 genes.
The model file names no subsystems; reactions are grouped by the subsystem or pathway that their identifiers have in BiGG, VMH, KEGG or MetaCyc, so a group may be only a fragment of its pathway.

- FAD + Glycerol 3-phosphate -> Dihydroxyacetone phosphate + FADH2 in the cytosol. Glycerol-3-phosphate dehydrogenase (FAD) (EC 1.1.99.5), encoded by WP_027834136.1 or WP_027836149.1.
- Myo-Inositol + NAD+ -> H+ + NADH + 2-Inosose in the cytosol. Inositol 2-dehydrogenase (EC 1.1.1.18), encoded by WP_027834093.1 or WP_027834094.1.
- ATP + Phosphate + Pyruvate -> AMP + H+ + Phosphoenolpyruvate + Diphosphate in the cytosol. Pyruvate,phosphate dikinase. (EC 2.7.9.1), encoded by WP_084633855.1.

Genes: WP_027834136.1, WP_027836149.1, WP_027834093.1, WP_027834094.1, WP_084633855.1